Organism: Salvia bowleyana
Source: MapMan bin assignment (PLAZA 5.0)

Genes assigned to this bin (2):
- SalBow6G6913
- SalBow8G5349

MapMan bin: RNA processing > pre-mRNA splicing > U2-type-intron-specific major spliceosome > U1 small nuclear ribonucleoprotein particle (snRNP) > protein factor (U1C)
Identifier: 16.2.1.1.3
Parent bin: RNA processing > pre-mRNA splicing > U2-type-intron-specific major spliceosome > U1 small nuclear ribonucleoprotein particle (snRNP)
